Regulon: Pavir.5NG480800 targets
Species: Panicum virgatum
Database: PlantRegMap

Genes with the motif in their promoter (1099):
Pavir.1KG001200, Pavir.1KG002300, Pavir.1KG024800, Pavir.1KG048500, Pavir.1KG052200, Pavir.1KG054500, Pavir.1KG082700, Pavir.1KG102400, Pavir.1KG122700, Pavir.1KG122800, Pavir.1KG134900, Pavir.1KG137300, Pavir.1KG151300, Pavir.1KG153900, Pavir.1KG169500, Pavir.1KG173200, Pavir.1KG176800, Pavir.1KG181500, Pavir.1KG191700, Pavir.1KG192100, Pavir.1KG192300, Pavir.1KG200300, Pavir.1KG218900, Pavir.1KG249800, Pavir.1KG250700,
Pavir.1KG265000, Pavir.1KG267300, Pavir.1KG270000, Pavir.1KG285100, Pavir.1KG295800, Pavir.1KG295900, Pavir.1KG312000, Pavir.1KG327700, Pavir.1KG338200, Pavir.1KG351700, Pavir.1KG369800, Pavir.1KG398900, Pavir.1KG404300, Pavir.1KG413500, Pavir.1KG415100, Pavir.1KG416200, Pavir.1KG421000, Pavir.1KG423600, Pavir.1KG430700, Pavir.1KG446000, Pavir.1KG446900, Pavir.1KG450900, Pavir.1KG466500, Pavir.1KG467200, Pavir.1KG467800,
Pavir.1KG469100, Pavir.1KG480400, Pavir.1KG488300, Pavir.1KG496900, Pavir.1KG506300, Pavir.1KG536100, Pavir.1KG536400, Pavir.1KG546700, Pavir.1KG554300, Pavir.1KG556900, Pavir.1NG014200, Pavir.1NG015000, Pavir.1NG021200, Pavir.1NG022400, Pavir.1NG022800, Pavir.1NG031700, Pavir.1NG033200, Pavir.1NG046800, Pavir.1NG052300, Pavir.1NG060100, Pavir.1NG069900, Pavir.1NG070000, Pavir.1NG072300, Pavir.1NG072400, Pavir.1NG082200,
Pavir.1NG091400, Pavir.1NG100400, Pavir.1NG110600, Pavir.1NG112600, Pavir.1NG118000, Pavir.1NG147200, Pavir.1NG159100, Pavir.1NG159300, Pavir.1NG159400, Pavir.1NG190300, Pavir.1NG211500, Pavir.1NG216300, Pavir.1NG220100, Pavir.1NG250100, Pavir.1NG271200, Pavir.1NG277300, Pavir.1NG286600, Pavir.1NG297000, Pavir.1NG302700, Pavir.1NG311900, Pavir.1NG333900, Pavir.1NG344200, Pavir.1NG347200, Pavir.1NG350800, Pavir.1NG358000,
Pavir.1NG363400, Pavir.1NG373200, Pavir.1NG375500, Pavir.1NG376800, Pavir.1NG386200, Pavir.1NG393500, Pavir.1NG393600, Pavir.1NG419800, Pavir.1NG444700, Pavir.1NG445400, Pavir.1NG445800, Pavir.1NG448400, Pavir.1NG448900, Pavir.1NG457200, Pavir.1NG483400, Pavir.1NG485700, Pavir.1NG486300, Pavir.1NG498000, Pavir.1NG511900, Pavir.1NG512000, Pavir.1NG515200, Pavir.1NG525900, Pavir.1NG532800, Pavir.1NG533100, Pavir.1NG533900,
Pavir.1NG545600, Pavir.1NG547900, Pavir.1NG550300, Pavir.1NG555700, Pavir.1NG561200, Pavir.2KG001000, Pavir.2KG015200, Pavir.2KG022600, Pavir.2KG025600, Pavir.2KG028900, Pavir.2KG064600, Pavir.2KG077500, Pavir.2KG088900, Pavir.2KG095100, Pavir.2KG103100, Pavir.2KG110500, Pavir.2KG133100, Pavir.2KG156500, Pavir.2KG170900, Pavir.2KG176000, Pavir.2KG185000, Pavir.2KG186700, Pavir.2KG197800, Pavir.2KG201900, Pavir.2KG203700,
Pavir.2KG203800, Pavir.2KG217300, Pavir.2KG224300, Pavir.2KG228900, Pavir.2KG229600, Pavir.2KG230600, Pavir.2KG239700, Pavir.2KG261500, Pavir.2KG292100, Pavir.2KG300400, Pavir.2KG319900, Pavir.2KG325800, Pavir.2KG344100, Pavir.2KG348100, Pavir.2KG358400, Pavir.2KG392100, Pavir.2KG396000, Pavir.2KG396300, Pavir.2KG401500, Pavir.2KG425000, Pavir.2KG428600, Pavir.2KG433900, Pavir.2KG441000, Pavir.2KG443300, Pavir.2KG462100,
Pavir.2KG464400, Pavir.2KG470800, Pavir.2KG471400, Pavir.2KG478100, Pavir.2KG478900, Pavir.2KG490600, Pavir.2KG504600, Pavir.2KG522600, Pavir.2KG533700, Pavir.2KG535600, Pavir.2KG539000, Pavir.2KG544500, Pavir.2KG547500, Pavir.2KG548300, Pavir.2KG548400, Pavir.2KG559500, Pavir.2KG590200, Pavir.2KG593400, Pavir.2NG000700, Pavir.2NG004400, Pavir.2NG006500, Pavir.2NG014200, Pavir.2NG024400, Pavir.2NG034900, Pavir.2NG069000,
Pavir.2NG076400, Pavir.2NG078500, Pavir.2NG088400, Pavir.2NG101700, Pavir.2NG102300, Pavir.2NG108000, Pavir.2NG119400, Pavir.2NG119500, Pavir.2NG141400, Pavir.2NG153800, Pavir.2NG157700, Pavir.2NG172800, Pavir.2NG177100, Pavir.2NG179500, Pavir.2NG203900, Pavir.2NG205700, Pavir.2NG211600, Pavir.2NG212900, Pavir.2NG213800, Pavir.2NG215000, Pavir.2NG215400, Pavir.2NG215700, Pavir.2NG228400, Pavir.2NG228500, Pavir.2NG234400,
Pavir.2NG236200, Pavir.2NG240400, Pavir.2NG244000, Pavir.2NG257200, Pavir.2NG260400, Pavir.2NG260500, Pavir.2NG273400, Pavir.2NG282700, Pavir.2NG343500, Pavir.2NG355400, Pavir.2NG379500, Pavir.2NG394500, Pavir.2NG398000, Pavir.2NG400500, Pavir.2NG418600, Pavir.2NG428100, Pavir.2NG429300, Pavir.2NG442600, Pavir.2NG443000, Pavir.2NG446100, Pavir.2NG470700, Pavir.2NG479600, Pavir.2NG512700, Pavir.2NG513000, Pavir.2NG513100,
Pavir.2NG516800, Pavir.2NG523100, Pavir.2NG531100, Pavir.2NG534000, Pavir.2NG538200, Pavir.2NG548300, Pavir.2NG558800, Pavir.2NG559600, Pavir.2NG560500, Pavir.2NG563400, Pavir.2NG594500, Pavir.2NG618800, Pavir.2NG631800, Pavir.2NG636300, Pavir.3KG010000, Pavir.3KG026300, Pavir.3KG030600, Pavir.3KG031800, Pavir.3KG046400, Pavir.3KG051600, Pavir.3KG054500, Pavir.3KG064300, Pavir.3KG073100, Pavir.3KG074500, Pavir.3KG093200,
Pavir.3KG095200, Pavir.3KG097400, Pavir.3KG105900, Pavir.3KG107200, Pavir.3KG112700, Pavir.3KG117100, Pavir.3KG131000, Pavir.3KG144600, Pavir.3KG155500, Pavir.3KG160700, Pavir.3KG162200, Pavir.3KG163200, Pavir.3KG165100, Pavir.3KG176100, Pavir.3KG180200, Pavir.3KG190700, Pavir.3KG191000, Pavir.3KG192100, Pavir.3KG196800, Pavir.3KG219600, Pavir.3KG226200, Pavir.3KG231100, Pavir.3KG237400, Pavir.3KG240300, Pavir.3KG256300,
Pavir.3KG257200, Pavir.3KG259500, Pavir.3KG260100, Pavir.3KG269100, Pavir.3KG269200, Pavir.3KG272500, Pavir.3KG310900, Pavir.3KG335300, Pavir.3KG344600, Pavir.3KG363400, Pavir.3KG365000, Pavir.3KG392100, Pavir.3KG396500, Pavir.3KG397300, Pavir.3KG408800, Pavir.3KG412000, Pavir.3KG413900, Pavir.3KG417700, Pavir.3KG426400, Pavir.3KG442300, Pavir.3KG457800, Pavir.3KG457900, Pavir.3KG481600, Pavir.3KG486600, Pavir.3KG486700,
Pavir.3KG491500, Pavir.3KG491700, Pavir.3KG510300, Pavir.3KG514400, Pavir.3KG515900, Pavir.3KG533500, Pavir.3KG533600, Pavir.3KG539100, Pavir.3KG542600, Pavir.3KG555700, Pavir.3KG558400, Pavir.3KG558500, Pavir.3KG572700, Pavir.3KG575600, Pavir.3NG007200, Pavir.3NG019500, Pavir.3NG025800, Pavir.3NG031600, Pavir.3NG042000, Pavir.3NG044800, Pavir.3NG057100, Pavir.3NG063800, Pavir.3NG071700, Pavir.3NG077800, Pavir.3NG089100,
Pavir.3NG090100, Pavir.3NG090600, Pavir.3NG098900, Pavir.3NG106700, Pavir.3NG110000, Pavir.3NG119800, Pavir.3NG128900, Pavir.3NG129200, Pavir.3NG132200, Pavir.3NG141800, Pavir.3NG157400, Pavir.3NG157900, Pavir.3NG164500, Pavir.3NG185700, Pavir.3NG188300, Pavir.3NG200200, Pavir.3NG204600, Pavir.3NG213200, Pavir.3NG218300, Pavir.3NG220100, Pavir.3NG225400, Pavir.3NG227000, Pavir.3NG228700, Pavir.3NG231000, Pavir.3NG238500,
Pavir.3NG239200, Pavir.3NG243600, Pavir.3NG244500, Pavir.3NG247100, Pavir.3NG262800, Pavir.3NG265200, Pavir.3NG291700, Pavir.3NG292800, Pavir.3NG306900, Pavir.3NG310600, Pavir.3NG319900, Pavir.4KG002200, Pavir.4KG006600, Pavir.4KG010100, Pavir.4KG026500, Pavir.4KG030100, Pavir.4KG062600, Pavir.4KG068300, Pavir.4KG071700, Pavir.4KG076800, Pavir.4KG092000, Pavir.4KG105000, Pavir.4KG108700, Pavir.4KG115000, Pavir.4KG120000,
Pavir.4KG123000, Pavir.4KG127800, Pavir.4KG131500, Pavir.4KG134900, Pavir.4KG139400, Pavir.4KG149400, Pavir.4KG163300, Pavir.4KG163600, Pavir.4KG168500, Pavir.4KG169100, Pavir.4KG179100, Pavir.4KG181400, Pavir.4KG182900, Pavir.4KG193500, Pavir.4KG208300, Pavir.4KG235700, Pavir.4KG238600, Pavir.4KG245400, Pavir.4KG260500, Pavir.4KG263800, Pavir.4KG281300, Pavir.4KG289500, Pavir.4KG292600, Pavir.4KG295800, Pavir.4KG309800,
Pavir.4KG323300, Pavir.4KG335900, Pavir.4KG337100, Pavir.4KG341800, Pavir.4KG342600, Pavir.4KG342700, Pavir.4KG346800, Pavir.4KG349400, Pavir.4KG350400, Pavir.4KG394000, Pavir.4KG405400, Pavir.4NG002100, Pavir.4NG027800, Pavir.4NG030100, Pavir.4NG042800, Pavir.4NG051100, Pavir.4NG086900, Pavir.4NG089500, Pavir.4NG092400, Pavir.4NG099800, Pavir.4NG102400, Pavir.4NG108100, Pavir.4NG110400, Pavir.4NG110700, Pavir.4NG115400,
Pavir.4NG125600, Pavir.4NG126900, Pavir.4NG131200, Pavir.4NG136300, Pavir.4NG143200, Pavir.4NG147400, Pavir.4NG148100, Pavir.4NG157600, Pavir.4NG160900, Pavir.4NG176200, Pavir.4NG197100, Pavir.4NG206800, Pavir.4NG215100, Pavir.4NG230600, Pavir.4NG247600, Pavir.4NG251900, Pavir.4NG255800, Pavir.4NG256600, Pavir.4NG258800, Pavir.4NG280400, Pavir.4NG284700, Pavir.4NG328600, Pavir.4NG328700, Pavir.4NG337600, Pavir.4NG345800,
Pavir.5KG000600, Pavir.5KG009400, Pavir.5KG023300, Pavir.5KG031200, Pavir.5KG041200, Pavir.5KG056900, Pavir.5KG061500, Pavir.5KG062500, Pavir.5KG073000, Pavir.5KG079800, Pavir.5KG086700, Pavir.5KG087000, Pavir.5KG108300, Pavir.5KG121800, Pavir.5KG140300, Pavir.5KG149900, Pavir.5KG165700, Pavir.5KG171000, Pavir.5KG209400, Pavir.5KG216100, Pavir.5KG220700, Pavir.5KG232400, Pavir.5KG232500, Pavir.5KG235100, Pavir.5KG254900,
Pavir.5KG257300, Pavir.5KG272300, Pavir.5KG275900, Pavir.5KG282000, Pavir.5KG290200, Pavir.5KG326400, Pavir.5KG339700, Pavir.5KG346100, Pavir.5KG354700, Pavir.5KG358400, Pavir.5KG364600, Pavir.5KG386000, Pavir.5KG415300, Pavir.5KG446400, Pavir.5KG464100, Pavir.5KG483700, Pavir.5KG502000, Pavir.5KG507000, Pavir.5KG542400, Pavir.5KG558700, Pavir.5KG569600, Pavir.5KG585500, Pavir.5KG607800, Pavir.5KG629600, Pavir.5KG631100,
Pavir.5KG632000, Pavir.5KG651400, Pavir.5KG653000, Pavir.5KG665500, Pavir.5KG690000, Pavir.5KG704500, Pavir.5KG712000, Pavir.5KG734300, Pavir.5KG743700, Pavir.5KG744100, Pavir.5KG751500, Pavir.5KG755800, Pavir.5KG761400, Pavir.5KG762600, Pavir.5KG763600, Pavir.5KG772100, Pavir.5NG008800, Pavir.5NG013500, Pavir.5NG019000, Pavir.5NG020300, Pavir.5NG029200, Pavir.5NG038800, Pavir.5NG060900, Pavir.5NG061400, Pavir.5NG062200,
Pavir.5NG086100, Pavir.5NG098400, Pavir.5NG100400, Pavir.5NG126000, Pavir.5NG143100, Pavir.5NG158900, Pavir.5NG162600, Pavir.5NG170700, Pavir.5NG191400, Pavir.5NG211000, Pavir.5NG219000, Pavir.5NG244300, Pavir.5NG245700, Pavir.5NG248400, Pavir.5NG249000, Pavir.5NG257000, Pavir.5NG272000, Pavir.5NG289600, Pavir.5NG299300, Pavir.5NG358600, Pavir.5NG359500, Pavir.5NG371000, Pavir.5NG374900, Pavir.5NG375100, Pavir.5NG395900,
Pavir.5NG428100, Pavir.5NG428500, Pavir.5NG448100, Pavir.5NG463500, Pavir.5NG469800, Pavir.5NG499000, Pavir.5NG500000, Pavir.5NG504800, Pavir.5NG504900, Pavir.5NG525200, Pavir.5NG545100, Pavir.5NG552700, Pavir.5NG561700, Pavir.5NG570300, Pavir.5NG592000, Pavir.5NG598300, Pavir.5NG600200, Pavir.5NG607700, Pavir.5NG609000, Pavir.5NG611700, Pavir.5NG615500, Pavir.5NG617000, Pavir.5NG633100, Pavir.5NG633200, Pavir.6KG016600,
Pavir.6KG019400, Pavir.6KG028800, Pavir.6KG046000, Pavir.6KG060600, Pavir.6KG074300, Pavir.6KG074500, Pavir.6KG091400, Pavir.6KG092700, Pavir.6KG103900, Pavir.6KG108900, Pavir.6KG148400, Pavir.6KG168600, Pavir.6KG181200, Pavir.6KG191100, Pavir.6KG195800, Pavir.6KG196000, Pavir.6KG199800, Pavir.6KG218500, Pavir.6KG221700, Pavir.6KG227800, Pavir.6KG230500, Pavir.6KG230600, Pavir.6KG239200, Pavir.6KG246700, Pavir.6KG248200,
Pavir.6KG261000, Pavir.6KG291000, Pavir.6KG297500, Pavir.6KG317800, Pavir.6KG340200, Pavir.6KG343900, Pavir.6KG348300, Pavir.6KG356500, Pavir.6KG360300, Pavir.6KG367900, Pavir.6KG369100, Pavir.6KG370100, Pavir.6KG375500, Pavir.6KG398100, Pavir.6KG400000, Pavir.6KG403600, Pavir.6KG403900, Pavir.6KG405700, Pavir.6KG409300, Pavir.6KG409400, Pavir.6KG417700, Pavir.6NG005400, Pavir.6NG005500, Pavir.6NG015400, Pavir.6NG018300,
Pavir.6NG046300, Pavir.6NG067700, Pavir.6NG072200, Pavir.6NG103400, Pavir.6NG111300, Pavir.6NG115800, Pavir.6NG115900, Pavir.6NG116300, Pavir.6NG119400, Pavir.6NG126600, Pavir.6NG127800, Pavir.6NG133600, Pavir.6NG134000, Pavir.6NG137100, Pavir.6NG140100, Pavir.6NG141300, Pavir.6NG145700, Pavir.6NG149500, Pavir.6NG177300, Pavir.6NG183200, Pavir.6NG193200, Pavir.6NG197900, Pavir.6NG199100, Pavir.6NG201800, Pavir.6NG211200,
Pavir.6NG212700, Pavir.6NG215200, Pavir.6NG222300, Pavir.6NG247700, Pavir.6NG247800, Pavir.6NG259900, Pavir.6NG271700, Pavir.6NG272100, Pavir.6NG283400, Pavir.6NG292900, Pavir.6NG315600, Pavir.6NG330600, Pavir.6NG332000, Pavir.6NG355300, Pavir.6NG356800, Pavir.6NG357100, Pavir.6NG359400, Pavir.7KG003000, Pavir.7KG003100, Pavir.7KG005500, Pavir.7KG012200, Pavir.7KG026900, Pavir.7KG036800, Pavir.7KG041000, Pavir.7KG050100,
Pavir.7KG051900, Pavir.7KG056000, Pavir.7KG056500, Pavir.7KG060900, Pavir.7KG064400, Pavir.7KG073300, Pavir.7KG080800, Pavir.7KG088400, Pavir.7KG090300, Pavir.7KG093500, Pavir.7KG096200, Pavir.7KG103200, Pavir.7KG105100, Pavir.7KG107200, Pavir.7KG115500, Pavir.7KG131000, Pavir.7KG132200, Pavir.7KG160000, Pavir.7KG172800, Pavir.7KG177200, Pavir.7KG181300, Pavir.7KG185600, Pavir.7KG199500, Pavir.7KG218800, Pavir.7KG245300,
Pavir.7KG249400, Pavir.7KG261400, Pavir.7KG265500, Pavir.7KG267700, Pavir.7KG270300, Pavir.7KG291600, Pavir.7KG291700, Pavir.7KG306900, Pavir.7KG333300, Pavir.7KG337900, Pavir.7KG349100, Pavir.7KG355800, Pavir.7KG357100, Pavir.7KG364300, Pavir.7KG368000, Pavir.7KG376600, Pavir.7KG378800, Pavir.7KG381000, Pavir.7KG390600, Pavir.7KG412700, Pavir.7KG413000, Pavir.7KG413100, Pavir.7KG433400, Pavir.7NG003600, Pavir.7NG006700,
Pavir.7NG064700, Pavir.7NG067500, Pavir.7NG067900, Pavir.7NG072800, Pavir.7NG073300, Pavir.7NG082200, Pavir.7NG086100, Pavir.7NG114600, Pavir.7NG120600, Pavir.7NG135400, Pavir.7NG142800, Pavir.7NG144300, Pavir.7NG144400, Pavir.7NG146400, Pavir.7NG151400, Pavir.7NG166000, Pavir.7NG174100, Pavir.7NG177000, Pavir.7NG180400, Pavir.7NG185900, Pavir.7NG206300, Pavir.7NG232900, Pavir.7NG239100, Pavir.7NG260400, Pavir.7NG290500,
Pavir.7NG297800, Pavir.7NG320000, Pavir.7NG337000, Pavir.7NG340900, Pavir.7NG361000, Pavir.7NG367000, Pavir.7NG367300, Pavir.7NG375800, Pavir.7NG395900, Pavir.7NG420700, Pavir.7NG425800, Pavir.7NG432000, Pavir.7NG446400, Pavir.7NG449300, Pavir.8KG032100, Pavir.8KG044100, Pavir.8KG054600, Pavir.8KG057900, Pavir.8KG063300, Pavir.8KG073000, Pavir.8KG076400, Pavir.8KG078300, Pavir.8KG079600, Pavir.8KG080200, Pavir.8KG091100,
Pavir.8KG116900, Pavir.8KG117000, Pavir.8KG130000, Pavir.8KG139800, Pavir.8KG141500, Pavir.8KG161500, Pavir.8KG163100, Pavir.8KG166600, Pavir.8KG167400, Pavir.8KG186300, Pavir.8KG195300, Pavir.8KG205200, Pavir.8KG206100, Pavir.8KG213400, Pavir.8KG218700, Pavir.8KG223500, Pavir.8KG233100, Pavir.8KG239700, Pavir.8KG240400, Pavir.8KG256100, Pavir.8KG261800, Pavir.8KG265000, Pavir.8KG265100, Pavir.8KG277600, Pavir.8KG300100,
Pavir.8KG301400, Pavir.8KG332600, Pavir.8KG334000, Pavir.8KG338900, Pavir.8KG349600, Pavir.8KG363600, Pavir.8KG371300, Pavir.8KG393000, Pavir.8KG400700, Pavir.8NG002800, Pavir.8NG004400, Pavir.8NG022400, Pavir.8NG031900, Pavir.8NG048000, Pavir.8NG052600, Pavir.8NG052900, Pavir.8NG084900, Pavir.8NG114200, Pavir.8NG130900, Pavir.8NG132200, Pavir.8NG132500, Pavir.8NG145400, Pavir.8NG154200, Pavir.8NG172300, Pavir.8NG182200,
Pavir.8NG192500, Pavir.8NG192900, Pavir.8NG196600, Pavir.8NG202800, Pavir.8NG205800, Pavir.8NG223400, Pavir.8NG232800, Pavir.8NG233100, Pavir.8NG244100, Pavir.8NG253100, Pavir.8NG272100, Pavir.8NG273500, Pavir.8NG289100, Pavir.8NG321100, Pavir.8NG322000, Pavir.8NG327600, Pavir.8NG337200, Pavir.8NG337400, Pavir.8NG345700, Pavir.8NG347800, Pavir.8NG355000, Pavir.9KG009800, Pavir.9KG014400, Pavir.9KG022300, Pavir.9KG022800,
Pavir.9KG024900, Pavir.9KG029300, Pavir.9KG030200, Pavir.9KG058500, Pavir.9KG072300, Pavir.9KG076900, Pavir.9KG079800, Pavir.9KG087100, Pavir.9KG100300, Pavir.9KG113000, Pavir.9KG121600, Pavir.9KG126300, Pavir.9KG174800, Pavir.9KG176200, Pavir.9KG195300, Pavir.9KG200300, Pavir.9KG206300, Pavir.9KG228300, Pavir.9KG231800, Pavir.9KG251500, Pavir.9KG255400, Pavir.9KG258400, Pavir.9KG264200, Pavir.9KG272900, Pavir.9KG275400,
Pavir.9KG275800, Pavir.9KG286900, Pavir.9KG289300, Pavir.9KG299600, Pavir.9KG304400, Pavir.9KG316000, Pavir.9KG322100, Pavir.9KG324000, Pavir.9KG324600, Pavir.9KG326000, Pavir.9KG332200, Pavir.9KG345200, Pavir.9KG346200, Pavir.9KG356900, Pavir.9KG384400, Pavir.9KG384500, Pavir.9KG389800, Pavir.9KG395600, Pavir.9KG413100, Pavir.9KG470100, Pavir.9KG471900, Pavir.9KG484500, Pavir.9KG493000, Pavir.9KG534000, Pavir.9KG539700,
Pavir.9KG542800, Pavir.9KG554800, Pavir.9KG560600, Pavir.9KG574800, Pavir.9KG580600, Pavir.9KG603700, Pavir.9KG623600, Pavir.9KG635700, Pavir.9KG647200, Pavir.9NG013300, Pavir.9NG026000, Pavir.9NG034900, Pavir.9NG046400, Pavir.9NG049100, Pavir.9NG049700, Pavir.9NG049800, Pavir.9NG055800, Pavir.9NG060500, Pavir.9NG061100, Pavir.9NG064800, Pavir.9NG065300, Pavir.9NG070100, Pavir.9NG070300, Pavir.9NG088700, Pavir.9NG095100,
Pavir.9NG095200, Pavir.9NG114900, Pavir.9NG125000, Pavir.9NG134300, Pavir.9NG164000, Pavir.9NG194800, Pavir.9NG205100, Pavir.9NG215900, Pavir.9NG221800, Pavir.9NG250800, Pavir.9NG257900, Pavir.9NG259800, Pavir.9NG267900, Pavir.9NG268900, Pavir.9NG287700, Pavir.9NG328100, Pavir.9NG333100, Pavir.9NG338300, Pavir.9NG358800, Pavir.9NG369100, Pavir.9NG378200, Pavir.9NG381800, Pavir.9NG385600, Pavir.9NG394400, Pavir.9NG397600,
Pavir.9NG411400, Pavir.9NG420600, Pavir.9NG421600, Pavir.9NG455200, Pavir.9NG456700, Pavir.9NG463400, Pavir.9NG463500, Pavir.9NG468800, Pavir.9NG468900, Pavir.9NG472300, Pavir.9NG473900, Pavir.9NG476300, Pavir.9NG477200, Pavir.9NG482900, Pavir.9NG483300, Pavir.9NG483400, Pavir.9NG498600, Pavir.9NG503900, Pavir.9NG508600, Pavir.9NG518400, Pavir.9NG520400, Pavir.9NG525200, Pavir.9NG525300, Pavir.9NG527300, Pavir.9NG531600,
Pavir.9NG539900, Pavir.9NG551900, Pavir.9NG562200, Pavir.9NG569100, Pavir.9NG590200, Pavir.9NG610700, Pavir.9NG615500, Pavir.9NG626200, Pavir.9NG635300, Pavir.9NG653700, Pavir.9NG672500, Pavir.9NG673200, Pavir.9NG683900, Pavir.9NG693500, Pavir.9NG694300, Pavir.9NG694500, Pavir.9NG700900, Pavir.9NG710000, Pavir.9NG735000, Pavir.9NG741300, Pavir.9NG750400, Pavir.9NG758100, Pavir.9NG761900, Pavir.9NG762200, Pavir.9NG765700,
Pavir.9NG766000, Pavir.9NG789400, Pavir.9NG801200, Pavir.9NG809100, Pavir.9NG811200, Pavir.9NG814100, Pavir.9NG833000, Pavir.9NG835500, Pavir.9NG838300, Pavir.9NG841700, Pavir.J009200, Pavir.J045100, Pavir.J062800, Pavir.J065000, Pavir.J066000, Pavir.J079700, Pavir.J107500, Pavir.J109500, Pavir.J116200, Pavir.J121500, Pavir.J127200, Pavir.J175000, Pavir.J189100, Pavir.J191800, Pavir.J209400,
Pavir.J244800, Pavir.J249300, Pavir.J269200, Pavir.J273000, Pavir.J277500, Pavir.J287600, Pavir.J305000, Pavir.J305800, Pavir.J308900, Pavir.J365400, Pavir.J400700, Pavir.J401000, Pavir.J421300, Pavir.J422500, Pavir.J432600, Pavir.J451000, Pavir.J465400, Pavir.J472400, Pavir.J475300, Pavir.J486300, Pavir.J512500, Pavir.J522000, Pavir.J530200, Pavir.J537300, Pavir.J544600,
Pavir.J548200, Pavir.J563500, Pavir.J571600, Pavir.J584800, Pavir.J601400, Pavir.J604800, Pavir.J605000, Pavir.J613800, Pavir.J637600, Pavir.J656700, Pavir.J658600, Pavir.J668300, Pavir.J669400, Pavir.J685000, Pavir.J685800, Pavir.J706000, Pavir.J716700, Pavir.J721900, Pavir.J730800, Pavir.J732900, Pavir.J763200, Pavir.J763300, Pavir.J787500, Pavir.J787700
